Organism: Saccharum spontaneum
Source: MapMan bin assignment (PLAZA 5.0)

Genes assigned to this bin (6):
Sspon.02G0047490-1C, Sspon.02G0047490-2D, Sspon.03G0003410-1A, Sspon.03G0003410-1P, Sspon.03G0003410-2C, Sspon.04G0029280-1B

MapMan bin: Chromatin organisation > post-translational histone modification > histone acetylation > NuA4 histone acetyltransferase complex > helicase component RVB
Identifier: 12.3.1.1.4
Parent bin: Chromatin organisation > post-translational histone modification > histone acetylation > NuA4 histone acetyltransferase complex
